# Lysosome - Clupea harengus (Atlantic herring)
KEGG pathway char04142
Organism: Clupea harengus (Atlantic herring) (Eukaryotes > Animals > Fishes > other Teleostei)
Derived from the reference map by orthology, which does not show that the pathway is active here.
Class: Cellular Processes > Transport and catabolism

Genes:
pikfyve (105899384): 1-phosphatidylinositol 3-phosphate 5-kinase isoform X1 [K00921; EC 2.7.1.150]
lipf (105893586): gastric triacylglycerol lipase [K01052; EC 3.1.1.13]
ppt1 (105892162): palmitoyl-protein thioesterase [K01074; EC 3.1.2.22]
ppt2b (105903733): palmitoyl-protein thioesterase [K01074; EC 3.1.2.22]
105906269: palmitoyl-protein thioesterase [K01074; EC 3.1.2.22]
nagpa (105905470): N-acetylglucosamine-1-phosphodiester alpha-N-acetylglucosaminidase [K01125; EC 3.1.4.45]
galns (105892912): N-acetylgalactosamine-6-sulfatase [K01132; EC 3.1.6.4]
arsa (105912028): arylsulfatase A [K01134; EC 3.1.6.8]
ids (105898148): iduronate 2-sulfatase [K01136; EC 3.1.6.13]
gnsb (105890433): N-acetylglucosamine-6-sulfatase [K01137; EC 3.1.6.14]
gnsa (105898368): N-acetylglucosamine-6-sulfatase [K01137; EC 3.1.6.14]
105889914: deoxyribonuclease-2-alpha-like [K01158; EC 3.1.22.1]
neu1 (105910271): sialidase-1 [K01186; EC 3.2.1.18]
gla (105911386): alpha-galactosidase A [K01189; EC 3.2.1.22]
manba (105899604): beta-mannosidase [K01192; EC 3.2.1.25]
gusb (105896092): beta-glucuronidase [K01195; EC 3.2.1.31]
hyal3 (105894242): hyaluronoglucosaminidase [K01197; EC 3.2.1.35]
hyal2a (105895839): hyaluronoglucosaminidase [K01197; EC 3.2.1.35]
hyal1 (105895840): hyaluronoglucosaminidase [K01197; EC 3.2.1.35]
105896033: hyaluronoglucosaminidase [K01197; EC 3.2.1.35]
105896034: hyaluronoglucosaminidase [K01197; EC 3.2.1.35]
hyal4 (105896036): hyaluronoglucosaminidase [K01197; EC 3.2.1.35]
hyal6 (105896038): hyaluronoglucosaminidase [K01197; EC 3.2.1.35]
spam1 (105896041): hyaluronoglucosaminidase [K01197; EC 3.2.1.35]
105896695: hyaluronoglucosaminidase [K01197; EC 3.2.1.35]
si:dkey-72l14.3 (105900134): hyaluronoglucosaminidase [K01197; EC 3.2.1.35]
hyal2b (105903404): hyaluronoglucosaminidase [K01197; EC 3.2.1.35]
gba1 (105906733): glucosylceramidase [K01201; EC 3.2.1.45]
105899436: galactosylceramidase [K01202; EC 3.2.1.46]
galcb (105908248): galactosylceramidase [K01202; EC 3.2.1.46]
105897611: alpha-N-acetylgalactosaminidase [K01204; EC 3.2.1.49]
naga (105899535): alpha-N-acetylgalactosaminidase [K01204; EC 3.2.1.49]
naglu (105905377): alpha-N-acetylglucosaminidase [K01205; EC 3.2.1.50]
fuca2 (105895724): plasma alpha-L-fucosidase [K01206; EC 3.2.1.51]
105903690: tissue alpha-L-fucosidase [K01206; EC 3.2.1.51]
idua (105902904): L-iduronidase [K01217; EC 3.2.1.76]
ctsc (105894113): dipeptidyl peptidase 1 [K01275; EC 3.4.14.1]
tpp1 (105899641): tripeptidyl-peptidase 1 [K01279; EC 3.4.14.9]
122129464: cathepsin B-like [K01363; EC 3.4.22.1]
122131160: cathepsin B-like isoform X1 [K01363; EC 3.4.22.1]
ctsba (122131929): cathepsin B [K01363; EC 3.4.22.1]
cts12 (105898260): procathepsin L [K01365; EC 3.4.22.15]
ctsla (105901215): cathepsin La [K01365; EC 3.4.22.15]
105902635: procathepsin L-like [K01365; EC 3.4.22.15]
105908193: procathepsin L-like [K01365; EC 3.4.22.15]
105908194: procathepsin L-like [K01365; EC 3.4.22.15]
105908195: procathepsin L-like [K01365; EC 3.4.22.15]
105908270: procathepsin L-like [K01365; EC 3.4.22.15]
ctsl.1 (105908271): procathepsin L-like [K01365; EC 3.4.22.15]
105908272: procathepsin L-like [K01365; EC 3.4.22.15]
105908276: procathepsin L-like [K01365; EC 3.4.22.15]
122129448: procathepsin L-like [K01365; EC 3.4.22.15]
105891892: cathepsin S [K01368; EC 3.4.22.27]
ctss1 (105901987): cathepsin S, ortholog 1 [K01368; EC 3.4.22.27]
105902024: cathepsin S-like isoform X1 [K01368; EC 3.4.22.27]
lgmn (105908337): legumain [K01369; EC 3.4.22.34]
105891723: cathepsin K-like [K01371; EC 3.4.22.38]
ctsk (105891891): cathepsin K isoform X1 [K01371; EC 3.4.22.38]
105891894: cathepsin K-like [K01371; EC 3.4.22.38]
105902966: cathepsin K-like [K01371; EC 3.4.22.38]
105902972: cathepsin K-like [K01371; EC 3.4.22.38]
116221019: cathepsin K-like [K01371; EC 3.4.22.38]
ctsf (105897455): LOW QUALITY PROTEIN: cathepsin F [K01373; EC 3.4.22.41]
ctso (105906161): cathepsin O [K01374; EC 3.4.22.42]
napsa (105890799): napsin-A [K01379; EC 3.4.23.5]
ctsd (105898046): cathepsin D precursor [K01379; EC 3.4.23.5]
nots (105892403): nothepsin [K01382; EC 3.4.23.34]
aga (105906172): N4-(beta-N-acetylglucosaminyl)-L-asparaginase [K01444; EC 3.5.1.26]
zgc:153169 (122130975): N4-(beta-N-acetylglucosaminyl)-L-asparaginase [K01444; EC 3.5.1.26]
sgsh (105905803): N-sulfoglucosamine sulfohydrolase [K01565; EC 3.10.1.1]
atp6v1h (122131853): V-type proton ATPase subunit H-like isoform X1 [K02144]
atp6v1ab (105890242): V-type proton ATPase catalytic subunit A [K02145; EC 7.1.2.2]
atp6v0d1 (105899796): V-type proton ATPase subunit d 1 [K02146]
atp6v1b2b (105890663): V-type proton ATPase subunit B, brain isoform [K02147]
atp6v1b2a (105890958): V-type proton ATPase subunit B, kidney isoform [K02147]
atp6v1c2 (105893146): V-type proton ATPase subunit C 1-B isoform X1 [K02148]
atp6v1c1a (105894896): V-type proton ATPase subunit C 1-A [K02148]
atp6v1c1b (105907698): V-type proton ATPase subunit C 1-B [K02148]
atp6v1d (105907319): V-type proton ATPase subunit D [K02149]
atp6v1e1b (122132242): V-type proton ATPase subunit E 1 [K02150]
atp6v1f (105904114): V-type proton ATPase subunit F [K02151]
atp6v1g1 (122129541): V-type proton ATPase subunit G 1 [K02152]
105898432: V-type proton ATPase subunit e 1 [K02153]
atp6v0e2 (105906503): ATPase H+ transporting V0 subunit e2 [K02153]
116220839: V-type proton ATPase subunit e 1-like [K02153]
atp6v0a1a (105890791): V-type proton ATPase 116 kDa subunit a isoform X4 [K02154]
atp6v0a2a (105895501): V-type proton ATPase 116 kDa subunit a2 [K02154]
atp6v0a2b (105896807): V-type proton ATPase 116 kDa subunit a [K02154]
atp6v0a1b (105905410): V-type proton ATPase 116 kDa subunit a isoform X1 [K02154]
tcirg1a (105908477): V-type proton ATPase 116 kDa subunit a3 [K02154]
tcirg1b (105908752): T cell immune regulator 1, ATPase H+ transporting V0 subunit a3b isoform X1 [K02154]
atp6v0ca (105890766): ATPase H+ transporting V0 subunit ca [K02155]
atp6v0cb (105908588): ATPase H+ transporting V0 subunit cb [K02155]
atp6v0b (105899330): V-type proton ATPase 21 kDa proteolipid subunit [K03661]
atp6ap1a (105900174): ATPase H+ transporting accessory protein 1a [K03662]
atp6ap1b (105906875): V-type proton ATPase subunit S1b [K03662]
lamtor3 (105905067): ragulator complex protein LAMTOR3 isoform X1 [K04370]
clta (105903562): clathrin light chain A isoform X1 [K04644]
cltb (105903453): clathrin light chain B isoform X1 [K04645]
cltca (105907438): clathrin, heavy chain a (Hc) isoform X1 [K04646]
cltcb (105907820): clathrin, heavy chain b (Hc) isoform X1 [K04646]
116221204: clathrin heavy chain 1 [K04646]
mcoln1b (105898696): mucolipin 1 [K04992]
105905919: mucolipin 1 [K04992]
mcoln2 (105898278): mucolipin 2 [K04993]
mcoln3b (105907754): mucolipin 3 [K04994]
mcoln3a (122130295): mucolipin 3 [K04994]
clcn7 (105900020): H(+)\/Cl(-) exchange transporter 7 isoform X1 [K05016]
tlr3 (105907502): toll-like receptor 3 [K05401]
tlr7 (105898069): toll-like receptor 7 [K05404]
abca2 (105891665): LOW QUALITY PROTEIN: ATP-binding cassette sub-family A member 2 [K05642]
122129494: ATP-binding cassette sub-family A member 2-like [K05642]
abca5 (105893606): ATP-binding cassette sub-family A member 5 [K05648]
abcb9 (105889876): ATP-binding cassette sub-family B member 9 isoform X1 [K05656]
pla2g15 (105905162): group XV phospholipase A2 [K06129; EC 3.1.1.5]
cd68 (105907175): macrosialin [K06501]
lamp1b (105908011): lysosome-associated membrane glycoprotein 1b [K06528]
cd164 (105907305): CD164 antigen [K06546]
lamp3 (105913157): lysosome-associated membrane glycoprotein 3 [K06562]
igf2r (105894851): cation-independent mannose-6-phosphate receptor [K06564]
mtor (105899001): serine\/threonine-protein kinase mTOR [K07203; EC 2.7.11.1]
rptor (105892282): regulatory-associated protein of mTOR isoform X1 [K07204]
zgc:100918 (105890731): ras-related protein rab7-like [K07897; EC 3.6.5.2]
rab7b (105902761): ras-related protein Rab-7b [K07897; EC 3.6.5.2]
rab7a (122130786): ras-related protein rab7 [K07897; EC 3.6.5.2]
arl8a (105900530): ADP-ribosylation factor-like protein 8A [K07955]
arl8ba (122132035): ADP-ribosylation factor-like protein 8B-A [K07955]
slc2a6 (105911127): LOW QUALITY PROTEIN: solute carrier family 2, facilitated glucose transporter member 6 [K08144]
116221055: solute carrier family 2, facilitated glucose transporter member 6-like [K08144]
gnptab (105902622): UDP-N-acetylglucosamine-lysosomal-enzyme [K08239; EC 2.7.8.17]
mlst8 (105910257): target of rapamycin complex subunit lst8 [K08266]
bloc1s4 (105910270): biogenesis of lysosome-related organelles complex 1 subunit 4 [K08366]
stx17 (105893974): syntaxin-17 [K08491]
snap29 (105888529): synaptosomal-associated protein 29 [K08509]
105889879: vesicle-associated membrane protein 8-like isoform X1 [K08512]
105890018: vesicle-associated membrane protein 8-like [K08512]
vamp7 (105903840): vesicle-associated membrane protein 7 [K08515]
122132223: synaptobrevin homolog 1-like [K08515]
ctsz (105904170): cathepsin Z [K08568; EC 3.4.18.1]
105907007: cathepsin Z [K08568; EC 3.4.18.1]
tfe3a (105899052): transcription factor E3 [K09105]
tfe3b (105912251): transcription factor E3 [K09105]
mitfb (105906851): microphthalmia-associated transcription factor [K09455]
mitfa (105909959): microphthalmia-associated transcription factor [K09455]
gnptg (105910211): N-acetylglucosamine-1-phosphate transferase, gamma subunit [K10087]
m6pr (105901655): cation-dependent mannose-6-phosphate receptor isoform X1 [K10089]
tlr9 (105898930): toll-like receptor 9 [K10161]
tlr8b (105904388): toll-like receptor 8 [K10170]
116218580: toll-like receptor 8 [K10170]
si:dkey-192p21.6 (105890900): heparan-alpha-glucosaminide N-acetyltransferase [K10532; EC 2.3.1.78]
hgsnat (105908502): heparan-alpha-glucosaminide N-acetyltransferase [K10532; EC 2.3.1.78]
telo2 (105903331): telomere length regulation protein TEL2 homolog [K11137]
105891112: AP-2 complex subunit alpha-2 isoform X4 [K11824]
ap2a1 (105898755): AP-2 complex subunit alpha-2 isoform X4 [K11824]
ap2b1 (105895351): AP-2 complex subunit beta [K11825]
105899178: AP-2 complex subunit mu-A isoform X2 [K11826]
ap2m1b (105911036): AP-2 complex subunit mu-B isoform X2 [K11826]
ap2s1 (105901532): AP-2 complex subunit sigma [K11827]
si:ch1073-513e17.1 (105892143): sialin [K12301]
slc17a5 (105911597): sialin [K12301]
entpd4 (122130943): ectonucleoside triphosphate diphosphohydrolase 4 isoform X1 [K12305; EC 3.6.1.6]
mfsd8 (105893943): major facilitator superfamily domain-containing protein 8 [K12307]
105900856: major facilitator superfamily domain-containing protein 8-like [K12307]
glb1 (105902172): beta-galactosidase [K12309; EC 3.2.1.23]
ctbs (122130202): di-N-acetylchitobiase [K12310; EC 3.2.1.-]
man2b1 (105900241): lysosomal alpha-mannosidase [K12311; EC 3.2.1.24]
gaa (105891551): lysosomal alpha-glucosidase isoform X1 [K12316; EC 3.2.1.20]
105905770: lysosomal alpha-glucosidase-like [K12316; EC 3.2.1.20]
asah1b (105892590): acid ceramidase [K12348; EC 3.5.1.23]
105911479: acid ceramidase-like [K12348; EC 3.5.1.23]
smpd1 (122132183): sphingomyelin phosphodiesterase [K12350; EC 3.1.4.12]
cln6a (105899748): ceroid-lipofuscinosis neuronal protein 6 [K12359]
cln8 (105896110): protein CLN8 [K12360]
hexb (105889976): hexosaminidase [K12373; EC 3.2.1.52]
hexa (105892436): hexosaminidase [K12373; EC 3.2.1.52]
psap (105888711): prosaposin isoform X1 [K12382]
sftpbb (105894367): surfactant protein Bb isoform X1 [K12382]
105895491: prosaposin-like [K12382]
116224603: prosaposin-like [K12382]
122130242: prosaposin-like [K12382]
gm2a (105906268): ganglioside GM2 activator [K12383]
scarb2c (105902442): lysosome membrane protein 2 [K12384]
scarb2a (122132142): lysosome membrane protein 2 [K12384]
npc1 (105900595): NPC intracellular cholesterol transporter 1 [K12385]
ctns (122130187): cystinosin isoform X1 [K12386]
105894723: lysosomal-associated transmembrane protein [K12387]
laptm4a (105907325): lysosomal-associated transmembrane protein [K12387]
laptm4b (105907721): lysosomal-associated transmembrane protein [K12387]
sort1b (105897350): sortilin [K12388]
si:dkey-159a18.1 (122130318): sortilin [K12388]
cln3 (105910283): battenin [K12389]
116218613: battenin [K12389]
cln5 (105893405): ceroid-lipofuscinosis neuronal protein 5 [K12390]
ap1g2 (105907035): AP-1 complex subunit gamma-like 2 isoform X2 [K12391]
ap1g1 (122130913): AP-1 complex subunit gamma-1 [K12391]
ap1b1 (122130924): AP-1 complex subunit beta-1-like [K12392]
ap1m3 (105900959): adaptor related protein complex 1 subunit mu 3 [K12393]
ap1m2 (105910163): AP-1 complex subunit mu-2 [K12393]
ap1m1 (122130756): AP-1 complex subunit mu-1 isoform X1 [K12393]
105893284: AP-1 complex subunit sigma-2-like [K12394]
105894183: AP-1 complex subunit sigma-2 isoform X5 [K12394]
ap1s1 (105895499): AP-1 complex subunit sigma-1A isoform X1 [K12394]
ap1s3b (105906999): AP-1 complex subunit sigma-3b [K12395]
ap3d1 (105901579): AP-3 complex subunit delta-1 isoform X1 [K12396]
ap3b2 (105900912): AP-3 complex subunit beta-2 isoform X1 [K12397]
ap3m2 (105889969): AP-3 complex subunit mu-2 [K12398]
ap3m1 (105911469): AP-3 complex subunit mu-1 [K12398]
ap3s2 (105892125): AP-3 complex subunit sigma-2 [K12399]
ap3s1 (105907571): AP-3 complex subunit sigma-1 isoform X1 [K12399]
ap4e1 (105892488): AP-4 complex subunit epsilon-1 isoform X1 [K12400]
ap4b1 (105906440): AP-4 complex subunit beta-1 [K12401]
ap4m1 (105902400): AP-4 complex subunit mu-1 isoform X2 [K12402]
ap4s1 (122132256): AP-4 complex subunit sigma-1 [K12403]
105895827: ADP-ribosylation factor-binding protein GGA3 isoform X1 [K12404]
gga3a (105901963): ADP-ribosylation factor-binding protein GGA3a [K12404]
gga1 (105913226): ADP-ribosylation factor-binding protein GGA1 [K12404]
gga3b (122131702): ADP-ribosylation factor-binding protein GGA3-like [K12404]
ctsa (105895926): lysosomal protective protein [K13289; EC 3.4.16.5]
si:ch211-122f10.4 (105907212): cathepsin A-like [K13289; EC 3.4.16.5]
105910362: lysosomal protective protein-like [K13289; EC 3.4.16.5]
122131063: lysosomal protective protein-like [K13289; EC 3.4.16.5]
105891540: NPC intracellular cholesterol transporter 2 [K13443]
sumf1 (105899976): formylglycine-generating enzyme [K13444; EC 1.8.3.7]
slc36a4 (105891003): proton-coupled amino acid transporter 4 [K14209]
slc36a1 (105906257): proton-coupled amino acid transporter 1 [K14209]
acp5b (105889258): tartrate-resistant acid phosphatase type 5 [K14379; EC 3.1.3.2]
acp5a (105903446): tartrate-resistant acid phosphatase type 5 [K14379; EC 3.1.3.2]
acp2 (105889047): lysosomal acid phosphatase [K14410; EC 3.1.3.2]
slc15a4 (105904893): solute carrier family 15 member 4 isoform X1 [K14638]
105894654: sodium-coupled neutral amino acid transporter 9 [K14995]
slc38a9 (116222920): sodium-coupled neutral amino acid transporter 9 [K14995]
slc29a3 (105888712): equilibrative nucleoside transporter 3 [K15014]
slc29a1b (105896854): equilibrative nucleoside transporter 1 [K15014]
105903114: equilibrative nucleoside transporter 2 isoform X1 [K15014]
slc29a1a (122129549): equilibrative nucleoside transporter 1-like isoform X1 [K15014]
tfeb (105904173): transcription factor EB [K15590]
akt1s1 (105897692): uncharacterized protein akt1s1 [K16184]
rraga (105906309): Ras-related GTP-binding protein A/B [K16185]
122132606: Ras-related GTP-binding protein A/B [K16185]
lamtor5 (105897312): ragulator complex protein LAMTOR5 [K16344]
bloc1s2 (105907770): biogenesis of lysosome-related organelles complex 1 subunit 2 [K16750]
vps26a (105890951): vacuolar protein sorting-associated protein 26A [K18466]
vps26b (105903803): vacuolar protein sorting-associated protein 26B [K18466]
vps29 (105889870): vacuolar protein sorting-associated protein 29 isoform X1 [K18467]
vps35 (122129511): vacuolar protein sorting-associated protein 35 isoform X1 [K18468]
ap5b1 (105895892): AP-5 complex subunit beta-1 [K19022]
ap5s1 (105899615): AP-5 complex subunit sigma-1 [K19024]
ap5z1 (105899915): AP-5 complex subunit zeta-1 [K19025]
spg11 (122130615): spatacsin [K19026]
zfyve26 (105896851): zinc finger FYVE domain-containing protein 26 [K19027]
litaf (122131962): lipopolysaccharide-induced tumor necrosis factor-alpha factor [K19363]
vps13a (105894383): vacuolar protein sorting-associated protein 13A [K19525]
vps13c (105913310): vacuolar protein sorting-associated protein 13C [K19525]
snapin (105906349): SNARE-associated protein Snapin [K20002]
osbpl2a (105894318): oxysterol-binding protein-related protein 2 isoform X1 [K20174]
osbpl1a (105898326): oxysterol-binding protein-related protein 1-like [K20174]
osbpl2b (105899023): oxysterol-binding protein-related protein 2b isoform X2 [K20174]
105900506: oxysterol-binding protein-related protein 1-like isoform X1 [K20174]
vps11 (105900386): vacuolar protein sorting-associated protein 11 homolog [K20179]
vps16 (105896657): vacuolar protein sorting-associated protein 16 homolog [K20180]
vps18 (105907648): vacuolar protein sorting-associated protein 18 homolog [K20181]
vps33a (105904314): vacuolar protein sorting-associated protein 33A [K20182]
vps39 (105899120): vam6\/Vps39-like protein isoform X1 [K20183]
vps41 (105889352): vacuolar protein sorting-associated protein 41 homolog [K20184]
bloc1s1 (122131889): biogenesis of lysosome-related organelles complex 1 subunit 1 [K20185]
105909760: biogenesis of lysosome-related organelles complex 1 subunit 3 [K20186]
bloc1s3 (122133174): biogenesis of lysosome-related organelles complex 1 subunit 3-like [K20186]
bloc1s5 (105890269): biogenesis of lysosome-related organelles complex 1 subunit 5 [K20187]
bloc1s6 (122130284): biogenesis of lysosome-related organelles complex 1 subunit 6 isoform X1 [K20188]
dtnbp1a (105891821): dysbindin-A isoform X1 [K20189]
105909825: dysbindin-like [K20189]
dtnbp1b (105910267): dystrobrevin binding protein 1b isoform X1 [K20189]
lamtor1 (105904518): ragulator complex protein LAMTOR1 [K20397]
lamtor2 (105891876): ragulator complex protein LAMTOR2 [K20398]
lamtor4 (105904097): ragulator complex protein LAMTOR4 [K20399]
deptor (105899318): DEP domain-containing mTOR-interacting protein [K20402]
si:dkeyp-97e7.9 (105912225): DEP domain-containing mTOR-interacting protein [K20402]
tti1 (105894321): TELO2-interacting protein 1 [K20403]
osbp (105902170): oxysterol-binding protein 1 isoform X4 [K20456]
osbpl7 (105888826): oxysterol-binding protein-related protein 7 isoform X2 [K20463]
osbpl3a (105907670): oxysterol-binding protein-related protein 3a [K20463]
osbpl6 (105908021): oxysterol-binding protein-related protein 6 isoform X1 [K20463]
osbpl3b (105911390): oxysterol-binding protein-related protein 3 isoform X1 [K20463]
105912841: oxysterol-binding protein-related protein 7-like isoform X1 [K20463]
osbpl5 (105904519): oxysterol-binding protein-related protein 5 [K20464]
105906459: oxysterol-binding protein-related protein 5 isoform X1 [K20464]
kxd1 (122132057): kxDL motif-containing protein 1 [K20818]
borcs5 (105894811): BLOC-1-related complex subunit 5 isoform X1 [K20819]
borcs6 (105900178): LOW QUALITY PROTEIN: BLOC-1 related complex subunit 6 [K20820]
borcs7 (105911590): BLOC-1-related complex subunit 7 isoform X2 [K20821]
borcs8 (105889684): BLOC-1-related complex subunit 8 isoform X1 [K20822]
slc11a2 (105897933): natural resistance-associated macrophage protein 2 isoform X1 [K21398]
fig4a (105907270): phosphatidylinositol 3,5-bisphosphate 5-phosphatase [K22913; EC 3.1.3.-]
plekhm1 (105909509): pleckstrin homology domain-containing family M member 1 [K23282]
ostm1 (105904200): osteopetrosis-associated transmembrane protein 1 [K23863]
dmxl2 (105889142): dmX-like protein 2 [K24155]
dmxl1 (105907548): dmX-like protein 1 isoform X1 [K24155]
rogdi (105899978): protein rogdi [K24628]
wdr7 (105893845): WD repeat-containing protein 7 [K24738]
tmem175 (105901237): endosomal\/lysosomal potassium channel TMEM175 [K24915]
si:ch211-15d5.11 (105896109): nuclear receptor coactivator 7 [K25442]
105909488: nuclear receptor coactivator 7-like [K25442]
lyset (105897038): transmembrane protein 251 [K26747]
gpr155b (105912605): integral membrane protein GPR155 [K28455]
lamp5 (105910658): lysosome-associated membrane glycoprotein 5 [K28774]
